AGORA2 Bacteroides salyersiae CL02T12C01: Tropane, piperidine and pyridine alkaloid biosynthesis
Organism: Bacteroides salyersiae CL02T12C01
3 reactions and 3 genes.

- L-allysine → H2O + H+ + 1-piperideine-6-carboxylate in the cytosol. 2-Aminoadipate 6-semialdehyde (EC 1.2.1.31, 1.4.1.18), encoded by RB604_RS09605.
- Acetyl-CoA + Pseudotropine ⇌ Acetylpseudotropine + CoA in the cytosol. acetyl-CoA:pseudotropine O-acetyltransferase, encoded by HMPREF1071_RS09980 or RB604_RS02655.
- Acyl coenzyme A + Pseudotropine ⇌ CoA + H+ + O-Acylpseudotropine in the cytosol. acyl-CoA:pseudotropine O-acyltransferase, encoded by RB604_RS02655 or HMPREF1071_RS09980.